A KEGG organism pathway
Organism: Bosea vaviloviae (Prokaryotes > Bacteria > Alphaproteobacteria > Allobosea)
The steps and any description are KEGG's general ones. This genome's genes are matched to them by orthology.

[Reactions]
* 2-Hydroxy-2,4-pentadienoate => 4-Hydroxy-2-oxopentanoate. 2-Hydroxy-2,4-pentadienoate + H2O <=> 4-Hydroxy-2-oxopentanoate (R02601, EC 4.2.1.80). Catalysed by 2-keto-4-pentenoate hydratase: BHK69_16625, BHK69_29000.
* 2-Hydroxymuconate <=> gamma-Oxalocrotonate (R03966, EC 5.3.2.6). Catalysed by 4-oxalocrotonate tautomerase: BHK69_19320.

The pathway described above: Dioxin degradation - Bosea vaviloviae
KEGG pathway bvv00621
Class: Metabolism > Xenobiotics biodegradation and metabolism
